Pathway: Autophagy - other - Brassica rapa (field mustard)
KEGG pathway brp04136
Organism: Brassica rapa (field mustard) (Eukaryotes > Plants > Eudicots > Mustard family)
Genes are placed on KEGG's reference pathway by orthology. The organism may not use every step.
Class: Cellular Processes > Transport and catabolism

Interactions and regulation (reference wiring, genes placed by orthology):
Key: -> activation, -| inhibition, => induced expression, =| repressed expression, --- binding, -+- dissociation, ..> indirect effect, -/- lost interaction, ... state change.
103870584 [RAPTOR]/103859328 [RAPTOR] --- 103871369 [MTOR]/103849545 [MTOR]
103871369 [MTOR]/103849545 [MTOR] --- LOC103869606/LOC103842762
the complex of 103870584 [RAPTOR]/103859328 [RAPTOR] + 103871369 [MTOR]/103849545 [MTOR] + LOC103869606/LOC103842762 -| the complex of 103863274 [ULK2]/103857739 [ULK2] + 103869528 [ATG13]/103837855 [ATG13]/103873481 [ATG13] + 103834654 [ATG11]/103862002 [ATG11]/103852366 [ATG11] + 103837724 [ATG101]/103829550 [ATG101] (phosphorylation)
the complex of 103870584 [RAPTOR]/103859328 [RAPTOR] + 103871369 [MTOR]/103849545 [MTOR] + LOC103869606/LOC103842762 -> LOC103844779
LOC103844779 -> LOC103871815 group (LOC103871815, LOC103841728, LOC103831543, LOC103838577, LOC103843301, LOC103866645, LOC103830163, LOC103858019, LOC103865953, LOC103862981)
LOC103871815 group -| the complex of 103863274 [ULK2]/103857739 [ULK2] + 103869528 [ATG13]/103837855 [ATG13]/103873481 [ATG13] + 103834654 [ATG11]/103862002 [ATG11]/103852366 [ATG11] + 103837724 [ATG101]/103829550 [ATG101] (dephosphorylation)
103863274 [ULK2]/103857739 [ULK2] -> 103869528 [ATG13]/103837855 [ATG13]/103873481 [ATG13]
103869528 [ATG13]/103837855 [ATG13]/103873481 [ATG13] --- 103837724 [ATG101]/103829550 [ATG101]; 103834654 [ATG11]/103862002 [ATG11]/103852366 [ATG11]
103834654 [ATG11]/103862002 [ATG11]/103852366 [ATG11] --- 103837724 [ATG101]/103829550 [ATG101]
LOC103838506 -> 1-Phosphatidyl-D-myo-inositol (phosphorylation)
103870662 [ATG10L] -> 103871063 [ATG12]/103870078 [ATG12]
103846258 [ATG5]/103851096 [ATG5] --- 103871063 [ATG12]/103870078 [ATG12]
103843869 [ATG16L1] --- the complex of 103871063 [ATG12]/103870078 [ATG12] + 103846258 [ATG5]/103851096 [ATG5]
the complex of 103843869 [ATG16L1] + 103871063 [ATG12]/103870078 [ATG12] + 103846258 [ATG5]/103851096 [ATG5] -> 103869844 [GABARAP] group (103869844 [GABARAP], 103847692 [GABARAP], 103859686 [GABARAP], 103838714 [GABARAP], 103839823 [GABARAP], 103830129 [GABARAP], 103854482 [GABARAP], 103868162 [GABARAP], 103860339 [GABARAP], 103861273 [GABARAP], 103860860 [GABARAP], 103859157 [GABARAP], 103858161 [GABARAP], 103869900 [GABARAP], 103866195 [GABARAP]) (indirect effect)
the complex of 103843869 [ATG16L1] + 103871063 [ATG12]/103870078 [ATG12] + 103846258 [ATG5]/103851096 [ATG5] -> 103850511 [ATG3]/103850662 [ATG3]/103860600 [ATG3]
103850511 [ATG3]/103850662 [ATG3]/103860600 [ATG3] -> 103869844 [GABARAP] group
103841848 [ATG4]/103862922 [ATG4]/103866769 [ATG4] -> 103869844 [GABARAP] group
103841848 [ATG4]/103862922 [ATG4]/103866769 [ATG4] -| the complex of 103869844 [GABARAP] group + Phosphatidylethanolamine
103853668 [ATG7] -> 103871063 [ATG12]/103870078 [ATG12]; 103869844 [GABARAP] group

Genes:
103870584: regulatory-associated protein of TOR 1 [K07204]
103859328: regulatory-associated protein of TOR 1 [K07204]
103871369: serine/threonine-protein kinase TOR [K07203; EC 2.7.11.1]
103849545: serine/threonine-protein kinase TOR [K07203; EC 2.7.11.1]
LOC103869606 (103869606): target of rapamycin complex subunit LST8-1 isoform X2 [K08266]
LOC103842762 (103842762): target of rapamycin complex subunit LST8-1-like [K08266]
103863274: serine/threonine-protein kinase ATG1b isoform X1 [K08269; EC 2.7.11.1]
103857739: serine/threonine-protein kinase ATG1c isoform X1 [K08269; EC 2.7.11.1]
103869528: LOW QUALITY PROTEIN: autophagy-related protein 13b [K08331]
103837855: autophagy-related protein 13b [K08331]
103873481: autophagy-related protein 13a [K08331]
103837724: autophagy-related protein 101 [K19730]
103829550: autophagy-related protein 101 isoform X1 [K19730]
103834654: autophagy-related protein 11 [K08330]
103862002: autophagy-related protein 11 [K08330]
103852366: autophagy-related protein 11 [K08330]
LOC103844779 (103844779): PP2A regulatory subunit TAP46 [K17606]
LOC103871815 (103871815): serine/threonine-protein phosphatase PP2A-2 catalytic subunit [K04382; EC 3.1.3.16]
LOC103841728 (103841728): serine/threonine-protein phosphatase PP2A-4 catalytic subunit [K04382; EC 3.1.3.16]
LOC103831543 (103831543): serine/threonine-protein phosphatase PP2A-5 catalytic subunit [K04382; EC 3.1.3.16]
LOC103838577 (103838577): serine/threonine-protein phosphatase PP2A-1 catalytic subunit [K04382; EC 3.1.3.16]
LOC103843301 (103843301): serine/threonine-protein phosphatase PP2A-2 catalytic subunit [K04382; EC 3.1.3.16]
LOC103866645 (103866645): serine/threonine-protein phosphatase PP2A-3 catalytic subunit [K04382; EC 3.1.3.16]
LOC103830163 (103830163): serine/threonine-protein phosphatase PP2A-4 catalytic subunit isoform X1 [K04382; EC 3.1.3.16]
LOC103858019 (103858019): serine/threonine-protein phosphatase PP2A-3 catalytic subunit [K04382; EC 3.1.3.16]
LOC103865953 (103865953): serine/threonine-protein phosphatase PP2A-3 catalytic subunit [K04382; EC 3.1.3.16]
LOC103862981 (103862981): serine/threonine-protein phosphatase PP2A-4 catalytic subunit [K04382; EC 3.1.3.16]
103865117: autophagy-related protein 9 [K17907]
103869487: autophagy-related protein 2 [K17906]
103861971: autophagy-related protein 18b [K17908]
103830319: beclin-1-like protein isoform X1 [K08334]
LOC103838506 (103838506): phosphatidylinositol 3-kinase VPS34 isoform X1 [K00914; EC 2.7.1.137]
103853623: serine/threonine-protein kinase VPS15 isoform X1 [K08333; EC 2.7.11.1]
103871063: ubiquitin-like protein ATG12A [K08336]
103870078: ubiquitin-like protein ATG12A [K08336]
103846258: autophagy protein 5 [K08339]
103851096: autophagy protein 5 [K08339]
103843869: autophagy-related protein 16 [K17890]
103853668: ubiquitin-like modifier-activating enzyme atg7 [K08337]
103870662: ubiquitin-like-conjugating enzyme ATG10 [K17888]
103850511: LOW QUALITY PROTEIN: autophagy-related protein 3-like [K08343]
103850662: autophagy-related protein 3 [K08343]
103860600: autophagy-related protein 3 isoform X1 [K08343]
103869844: autophagy-related protein 8f [K08341]
103847692: autophagy-related protein 8f isoform X2 [K08341]
103859686: autophagy-related protein 8a [K08341]
103838714: LOW QUALITY PROTEIN: autophagy-related protein 8c [K08341]
103839823: autophagy-related protein 8a [K08341]
103830129: autophagy-related protein 8e [K08341]
103854482: autophagy-related protein 8h [K08341]
103868162: autophagy-related protein 8a [K08341]
103860339: autophagy-related protein 8d [K08341]
103861273: autophagy-related protein 8a [K08341]
103860860: autophagy-related protein 8f [K08341]
103859157: autophagy-related protein 8h [K08341]
103858161: autophagy-related protein 8e [K08341]
103869900: autophagy-related protein 8i [K08341]
103866195: autophagy-related protein 8e-like [K08341]
103841848: cysteine protease ATG4b isoform X1 [K08342; EC 3.4.22.-]
103862922: cysteine protease ATG4b isoform X1 [K08342; EC 3.4.22.-]
103866769: cysteine protease ATG4a isoform X1 [K08342; EC 3.4.22.-]
